# Multi-process regulation > Programmed Cell Death (PCD) system > PCD regulatory protein (LSD/LOL)

Organism: Allium sativum
Source: MapMan bin assignment (PLAZA 5.0)

Genes assigned to this bin (9):
- Asa0G02071
- Asa0G02674
- Asa3G00397
- Asa4G00042
- Asa4G01812
- Asa4G01819
- Asa4G05849
- Asa7G01857
- Asa8G01788

Identifier: 27.2.1
Parent bin: Multi-process regulation > Programmed Cell Death (PCD) system
